# Bacteroides sp. DH3716P

Carbohydrate-active enzymes of this genome, by CAZy family (locus or protein name [GenBank protein]).
Taxonomy ID: 2847299
Lineage: cellular organisms; Bacteria; Pseudomonadati; FCB group; Bacteroidota/Chlorobiota group; Bacteroidota; Bacteroidia; Bacteroidales; Bacteroidaceae; Bacteroides; unclassified Bacteroides
Glycoside Hydrolases (GH) in 316 proteins; GlycosylTransferases (GT) in 83 proteins; Polysaccharide Lyases (PL) in 29 proteins; Carbohydrate Esterases (CE) in 27 proteins; Carbohydrate-Binding Modules (CBM) in 37 proteins

GH2
  KQP79_21320 [UYU35655.1]
  KQP79_21345 [UYU35659.1]
  KQP79_07425 [UYU37866.1]
  KQP79_00655 [UYU36590.1]
  KQP79_11070 [UYU38548.1]
  KQP79_11000 [UYU38536.1]
  KQP79_19800 [UYU35371.1]
  KQP79_19445 [UYU35309.1]
  KQP79_11225 [UYU38574.1]
  KQP79_16000 [UYU34679.1]
  KQP79_24145 [UYU36173.1]
  KQP79_05375 [UYU37493.1]
  KQP79_12075 [UYU38739.1]
  KQP79_21395 [UYU35668.1]
  KQP79_10380 [UYU38419.1]
  KQP79_00520 [UYU38933.1]
  KQP79_18855 [UYU35205.1]
  KQP79_02100 [UYU36867.1]
  KQP79_21330 [UYU35657.1]
  KQP79_12035 [UYU38731.1]
  KQP79_01090 [UYU36673.1]
  KQP79_02105 [UYU36868.1]
  KQP79_19455 [UYU35311.1]
  KQP79_11240 [UYU38577.1]
  KQP79_05505 [UYU37517.1]
  KQP79_02205 [UYU36886.1]
  KQP79_03500 [UYU37133.1]
  KQP79_03725 [UYU37175.1]
  KQP79_05535 [UYU37521.1]
GH2+CBM32
  KQP79_00170 [UYU36498.1]
GH2+CBMnc
  KQP79_04805 [UYU37384.1]
  KQP79_15745 [UYU34633.1]
GH3
  KQP79_00425 [UYU36549.1]
  KQP79_16100 [UYU34697.1]
  KQP79_10015 [UYU38348.1]
  KQP79_24980 [UYU36326.1]
  KQP79_17630 [UYU34977.1]
  KQP79_16065 [UYU34690.1]
  KQP79_11010 [UYU38814.1]
  KQP79_11245 [UYU38578.1]
  KQP79_09930 [UYU38332.1]
  KQP79_14915 (BglX) [UYU38843.1]
  KQP79_06160 (BglX) [UYU37635.1]
  KQP79_11090 [UYU38552.1]
  KQP79_10650 [UYU38471.1]
  KQP79_11085 [UYU38551.1]
  KQP79_23690 (BglX) [UYU36088.1]
GH5
  KQP79_18905 [UYU35213.1]
  KQP79_10080 (fragment) [UYU38361.1]
GH10
  KQP79_07545 [UYU37890.1]
  KQP79_05380 [UYU37494.1]
GH10+CBM4+CBM4+GH10
  KQP79_07560 [UYU37893.1]
GH10+CBM4+CBMnc+GH10
  KQP79_10070 [UYU38359.1]
GH13
  KQP79_24535 [UYU38918.1]
  KQP79_20080 [UYU35425.1]
  KQP79_07585 (PulA) [UYU37898.1]
  KQP79_10425 [UYU38428.1]
GH16
  KQP79_17835 [UYU35017.1]
  KQP79_19405 [UYU35301.1]
  KQP79_16085 [UYU34694.1]
  KQP79_19435 [UYU35307.1]
  KQP79_14925 [UYU34479.1]
GH18
  KQP79_10605 [UYU38462.1]
  KQP79_12700 [UYU34068.1]
  KQP79_03195 [UYU37076.1]
  KQP79_12745 [UYU34076.1]
  KQP79_23085 [UYU35979.1]
  KQP79_01725 [UYU36792.1]
  KQP79_18665 [UYU35171.1]
  KQP79_10635 [UYU38468.1]
  KQP79_01755 [UYU36798.1]
  KQP79_07455 [UYU37872.1]
  KQP79_03160 [UYU37069.1]
GH20
  KQP79_10340 [UYU38411.1]
  KQP79_08260 [UYU38029.1]
  KQP79_02435 [UYU36930.1]
  KQP79_05040 [UYU37429.1]
  KQP79_18900 [UYU35212.1]
  KQP79_13910 [UYU34297.1]
  KQP79_24150 [UYU36174.1]
  KQP79_07430 [UYU37867.1]
  KQP79_08255 [UYU38028.1]
  KQP79_24155 [UYU36175.1]
  KQP79_14425 [UYU34387.1]
GH23
  KQP79_06550 [UYU37704.1]
  KQP79_11410 [UYU38611.1]
GH23+CBM50
  KQP79_03250 [UYU37086.1]
GH24
  KQP79_24795 [UYU36290.1]
  KQP79_19980 [UYU35406.1]
  KQP79_19640 [UYU35346.1]
  KQP79_24905 [UYU38919.1]
GH25
  KQP79_13395 [UYU34200.1]
  KQP79_19615 [UYU35343.1]
GH26
  KQP79_16045 [UYU34686.1]
  KQP79_09935 [UYU38333.1]
GH27
  KQP79_22940 [UYU35953.1]
  KQP79_24100 [UYU36165.1]
  KQP79_03505 [UYU37134.1]
GH27+CBM35
  KQP79_23495 [UYU36051.1]
GH28
  KQP79_11795 [UYU38684.1]
  KQP79_00665 [UYU36592.1]
  KQP79_00900 [UYU36635.1]
  KQP79_13205 [UYU34164.1]
  KQP79_00510 [UYU36564.1]
  KQP79_00420 [UYU36548.1]
  KQP79_00540 [UYU36569.1]
  KQP79_00500 [UYU36562.1]
  KQP79_00800 [UYU36617.1]
  KQP79_13155 [UYU34154.1]
  KQP79_01840 [UYU36815.1]
  KQP79_00735 [UYU36604.1]
GH29
  KQP79_16710 [UYU34807.1]
  KQP79_16535 [UYU34774.1]
  KQP79_11195 [UYU38568.1]
  KQP79_07420 [UYU37865.1]
GH30
  KQP79_11800 [UYU38685.1]
  KQP79_23055 [UYU38912.1]
  KQP79_23005 [UYU35964.1]
  KQP79_22055 [UYU35791.1]
  KQP79_24990 [UYU36328.1]
  KQP79_05365 [UYU37491.1]
GH31
  KQP79_15995 [UYU38849.1]
  KQP79_10025 [UYU38350.1]
  KQP79_00185 [UYU36501.1]
  KQP79_15740 [UYU34632.1]
  KQP79_10875 [UYU38512.1]
GH32
  KQP79_16830 [UYU34830.1]
  KQP79_16800 [UYU34824.1]
GH35
  KQP79_11825 [UYU38690.1]
  KQP79_04685 [UYU37360.1]
GH35+CBM32
  KQP79_14610 [UYU34424.1]
  KQP79_10245 [UYU38394.1]
GH36
  KQP79_11230 [UYU38575.1]
  KQP79_05890 [UYU37589.1]
  KQP79_12010 [UYU38726.1]
  KQP79_05030 [UYU37427.1]
GH36+GH173
  KQP79_12005 [UYU38725.1]
GH38
  KQP79_00160 [UYU36496.1]
GH42
  KQP79_00530 [UYU36567.1]
GH43
  KQP79_21300 (fragment) [UYU35651.1]
  KQP79_18790 [UYU35193.1]
  KQP79_01825 [UYU36812.1]
  KQP79_05495 [UYU37515.1]
  KQP79_10250 [UYU38395.1]
  KQP79_05525 [UYU37519.1]
  KQP79_06260 [UYU38788.1]
  KQP79_06125 [UYU37630.1]
  KQP79_23060 [UYU35974.1]
  KQP79_07540 [UYU37889.1]
  KQP79_03510 [UYU37135.1]
  KQP79_18795 [UYU35194.1]
  KQP79_10870 [UYU38511.1]
  KQP79_21315 (fragment) [UYU35654.1]
  KQP79_05415 [UYU37499.1]
  KQP79_10795 [UYU38498.1]
  KQP79_10290 [UYU38401.1]
GH43+CBM6
  KQP79_10035 [UYU38352.1]
  KQP79_10090 [UYU38363.1]
GH43+CBM91
  KQP79_10040 [UYU38353.1]
  KQP79_00890 [UYU36633.1]
  KQP79_10010 [UYU38347.1]
  KQP79_11745 [UYU38674.1]
  KQP79_10020 [UYU38349.1]
GH43+GH43+CBMnc
  KQP79_00525 [UYU36566.1]
GH50
  KQP79_04795 [UYU37382.1]
  KQP79_04800 [UYU37383.1]
  KQP79_15725 [UYU34629.1]
GH51
  KQP79_17440 [UYU34943.1]
  KQP79_17400 [UYU34936.1]
  KQP79_05485 [UYU37513.1]
  KQP79_10255 [UYU38396.1]
GH57
  KQP79_01210 [UYU36694.1]
GH65
  KQP79_10840 [UYU38505.1]
  KQP79_22385 [UYU35853.1]
GH66
  KQP79_15990 [UYU34678.1]
GH67
  KQP79_18810 [UYU35196.1]
  KQP79_07535 [UYU37888.1]
GH73
  KQP79_21585 [UYU35702.1]
  KQP79_25250 [UYU36374.1]
GH73+CBM50
  KQP79_18465 [UYU35134.1]
GH76
  KQP79_18750 [UYU35185.1]
  KQP79_22190 [UYU35816.1]
  KQP79_15820 [UYU34646.1]
  KQP79_15790 [UYU38847.1]
  KQP79_06235 [UYU37650.1]
  KQP79_18815 [UYU35197.1]
  KQP79_18765 [UYU35188.1]
GH78
  KQP79_22165 [UYU35811.1]
  KQP79_12040 [UYU38732.1]
  KQP79_14600 [UYU34422.1]
  KQP79_00180 [UYU36500.1]
  KQP79_01995 [UYU36846.1]
  KQP79_01835 [UYU36814.1]
  KQP79_05240 [UYU37467.1]
GH78+GH33
  KQP79_01860 [UYU36819.1]
GH82
  KQP79_03450 (fragment) [UYU37123.1]
GH88
  KQP79_11740 [UYU38673.1]
  KQP79_03770 [UYU37184.1]
  KQP79_02480 [UYU36937.1]
  KQP79_05540 [UYU37522.1]
  KQP79_05120 [UYU37444.1]
GH89
  KQP79_22920 [UYU35949.1]
  KQP79_02690 [UYU36978.1]
  KQP79_20815 [UYU35560.1]
  KQP79_20795 [UYU35556.1]
GH91
  KQP79_16820 [UYU34828.1]
  KQP79_16825 [UYU34829.1]
GH92
  KQP79_04090 [UYU38769.1]
  KQP79_00165 [UYU36497.1]
  KQP79_05270 [UYU37473.1]
  KQP79_03060 [UYU37050.1]
  KQP79_18940 [UYU35220.1]
  KQP79_03225 [UYU38766.1]
  KQP79_03210 [UYU37079.1]
  KQP79_03045 [UYU37047.1]
  KQP79_15775 [UYU34638.1]
  KQP79_15800 [UYU34642.1]
  KQP79_03050 [UYU37048.1]
  KQP79_18740 [UYU35183.1]
  KQP79_00230 [UYU36510.1]
  KQP79_00235 [UYU36511.1]
  KQP79_03205 [UYU37078.1]
  KQP79_17850 [UYU35020.1]
  KQP79_01785 [UYU36804.1]
GH95
  KQP79_05065 [UYU37434.1]
  KQP79_10100 [UYU38365.1]
  KQP79_01875 [UYU36822.1]
  KQP79_20675 [UYU35535.1]
GH97
  KQP79_13230 [UYU34169.1]
  KQP79_22900 [UYU35945.1]
  KQP79_11255 [UYU38580.1]
  KQP79_24115 [UYU36168.1]
  KQP79_10030 [UYU38351.1]
  KQP79_24110 [UYU36167.1]
  KQP79_05330 [UYU37484.1]
  KQP79_10420 [UYU38427.1]
  KQP79_03065 [UYU37051.1]
  KQP79_25090 [UYU36346.1]
  KQP79_06855 [UYU37762.1]
  KQP79_18875 [UYU35208.1]
  KQP79_22915 [UYU35948.1]
  KQP79_10260 [UYU38397.1]
GH105
  KQP79_10300 [UYU38403.1]
  KQP79_03495 [UYU37132.1]
  KQP79_00860 [UYU36627.1]
  KQP79_00615 [UYU36582.1]
  KQP79_01870 [UYU36821.1]
  KQP79_00315 [UYU36527.1]
  KQP79_11015 [UYU38538.1]
  KQP79_00625 [UYU36584.1]
GH106
  KQP79_00495 [UYU36561.1]
  KQP79_02190 [UYU36883.1]
GH109
  KQP79_01100 [UYU38939.1]
  KQP79_01105 [UYU36675.1]
GH110
  KQP79_21415 [UYU35672.1]
  KQP79_21355 [UYU35661.1]
GH115
  KQP79_10105 [UYU38366.1]
  KQP79_18800 [UYU35195.1]
  KQP79_10745 [UYU38488.1]
GH117
  KQP79_00685 [UYU36594.1]
GH123
  KQP79_12535 [UYU34036.1]
GH125
  KQP79_22185 [UYU35815.1]
  KQP79_15785 [UYU34640.1]
  KQP79_18735 [UYU38880.1]
GH127
  KQP79_01985 [UYU36844.1]
  KQP79_19490 [UYU35318.1]
GH130
  KQP79_00240 [UYU36512.1]
  KQP79_22065 [UYU35793.1]
  KQP79_15780 [UYU34639.1]
  KQP79_04985 [UYU37418.1]
  KQP79_16015 [UYU34682.1]
  KQP79_23015 [UYU35966.1]
  KQP79_01780 [UYU36803.1]
GH133
  KQP79_01200 [UYU36692.1]
GH137+GH2+CBM57+CBM97
  KQP79_02080 [UYU36863.1]
GH138
  KQP79_02075 [UYU36862.1]
GH139
  KQP79_02200 [UYU36885.1]
GH140
  KQP79_01865 [UYU36820.1]
GH141
  KQP79_01990 [UYU36845.1]
  KQP79_17555 [UYU34962.1]
GH143+GH142
  KQP79_01830 [UYU36813.1]
GH144
  KQP79_23685 [UYU38914.1]
GH146
  KQP79_11790 [UYU38683.1]
  KQP79_17435 [UYU34942.1]
GH147
  KQP79_04675 [UYU37358.1]
GH150
  KQP79_21370 [UYU35664.1]
  KQP79_21375 (fragment) [UYU35665.1]
GH154
  KQP79_10280 [UYU38399.1]
  KQP79_22035 [UYU35787.1]
GH163
  KQP79_11900 [UYU38705.1]
  KQP79_01770 [UYU36801.1]
GH165
  KQP79_02030 [UYU36853.1]
  KQP79_02025 [UYU36852.1]
  KQP79_02040 [UYU36855.1]
GH167
  KQP79_21400 [UYU35669.1]
  KQP79_19450 [UYU35310.1]
GH171
  KQP79_04295 [UYU37285.1]
GH173
  KQP79_12020 [UYU38728.1]
  KQP79_16035 [UYU34685.1]
  KQP79_16040 [UYU38851.1]
GH182
  KQP79_10845 [UYU38506.1]
  KQP79_14130 [UYU34334.1]
GH195
  KQP79_05290 [UYU37477.1]
GHnc
  KQP79_18845 [UYU35203.1]
  KQP79_05285 [UYU37476.1]
  KQP79_09765 [UYU38302.1]
GT1
  KQP79_13565 [UYU34232.1]
  KQP79_20950 [UYU35585.1]
  KQP79_20955 [UYU35586.1]
GT2
  KQP79_05700 [UYU37554.1]
  KQP79_10130 [UYU38371.1]
  KQP79_17295 [UYU34915.1]
  KQP79_10335 [UYU38410.1]
  KQP79_05690 [UYU37552.1]
  KQP79_17235 [UYU34903.1]
  KQP79_01275 [UYU36705.1]
  KQP79_02885 [UYU37016.1]
  KQP79_06820 [UYU37756.1]
  KQP79_04410 [UYU38771.1]
  KQP79_13490 [UYU34218.1]
  KQP79_05675 [UYU37549.1]
  KQP79_15225 [UYU34535.1]
  KQP79_05765 [UYU37565.1]
  KQP79_01345 [UYU36718.1]
  KQP79_17240 [UYU34904.1]
  KQP79_15170 [UYU34526.1]
  KQP79_17285 [UYU34913.1]
  KQP79_01260 [UYU36704.1]
  KQP79_05670 [UYU37548.1]
  KQP79_05715 [UYU37557.1]
  KQP79_11910 [UYU38707.1]
  KQP79_01350 [UYU36719.1]
  KQP79_15190 [UYU34530.1]
  KQP79_17270 [UYU34910.1]
  KQP79_10750 [UYU38489.1]
GT2+GTnc
  KQP79_05685 [UYU37551.1]
GT3
  KQP79_09815 [UYU38310.1]
GT4
  KQP79_17250 [UYU34906.1]
  KQP79_19220 [UYU35270.1]
  KQP79_20970 [UYU35589.1]
  KQP79_13530 (fragment) [UYU34225.1]
  KQP79_03625 [UYU37156.1]
  KQP79_10755 [UYU38490.1]
  KQP79_19225 [UYU35271.1]
  KQP79_21230 [UYU35637.1]
  KQP79_15185 [UYU34529.1]
  KQP79_17215 [UYU34899.1]
  KQP79_03635 [UYU37158.1]
  KQP79_03620 [UYU37155.1]
  KQP79_05650 [UYU37544.1]
  KQP79_21000 [UYU35595.1]
  KQP79_21245 [UYU35640.1]
  KQP79_17260 [UYU34908.1]
  KQP79_01340 [UYU36717.1]
  KQP79_20975 [UYU35590.1]
  KQP79_05630 [UYU37540.1]
  KQP79_22565 [UYU35885.1]
  KQP79_19215 [UYU35269.1]
  KQP79_15175 [UYU34527.1]
  KQP79_01205 [UYU36693.1]
  KQP79_22535 [UYU35879.1]
  KQP79_10760 [UYU38491.1]
  KQP79_01280 [UYU36706.1]
GT5
  KQP79_01220 (fragment) [UYU36696.1]
GT9
  KQP79_05635 [UYU37541.1]
GT11
  KQP79_15215 [UYU34533.1]
  KQP79_03650 [UYU37160.1]
GT19
  KQP79_03275 (LpxB) [UYU37091.1]
GT26
  KQP79_22525 [UYU35878.1]
  KQP79_17210 [UYU34898.1]
GT28
  KQP79_06055 (MurG) [UYU38781.1]
GT30
  KQP79_12515 [UYU34032.1]
GT35
  KQP79_09810 [UYU38309.1]
  KQP79_22305 (GlgP) [UYU35838.1]
GT51
  KQP79_22485 [UYU35870.1]
  KQP79_08635 (MtgA) [UYU38099.1]
  KQP79_11530 (PbpC) [UYU38634.1]
  KQP79_17690 [UYU34989.1]
GT119
  KQP79_15925 (RodA) [UYU34666.1]
  KQP79_06060 [UYU37621.1]
GT121
  KQP79_24410 [UYU36219.1]
GTnc
  KQP79_05625 [UYU37539.1]
  KQP79_18155 [UYU35077.1]
  KQP79_01295 [UYU36709.1]
  KQP79_11485 [UYU38625.1]
  KQP79_05695 [UYU37553.1]
  KQP79_05780 [UYU37568.1]
  KQP79_10775 [UYU38494.1]
PL1
  KQP79_00340 [UYU36532.1]
  KQP79_00380 [UYU36540.1]
  KQP79_00335 [UYU36531.1]
  KQP79_00745 [UYU36606.1]
  KQP79_01815 [UYU36810.1]
  KQP79_02215 [UYU36887.1]
  KQP79_00345 [UYU36533.1]
  KQP79_00395 [UYU36543.1]
PL8
  KQP79_11930 [UYU38711.1]
  KQP79_05550 [UYU37524.1]
PL9
  KQP79_00730 (fragment) [UYU36603.1]
PL10
  KQP79_04860 (PelA) [UYU37395.1]
PL11
  KQP79_00725 [UYU36602.1]
  KQP79_00595 [UYU36578.1]
  KQP79_00660 [UYU36591.1]
  KQP79_00620 [UYU36583.1]
PL12
  KQP79_03750 [UYU37180.1]
  KQP79_03775 [UYU37185.1]
PL13
  KQP79_03715 [UYU37173.1]
PL15
  KQP79_03800 [UYU37190.1]
  KQP79_02510 [UYU36942.1]
  KQP79_02490 [UYU36938.1]
PL26
  KQP79_00600 [UYU36579.1]
PL29
  KQP79_05570 [UYU37528.1]
PL33
  KQP79_14830 [UYU34463.1]
PL35
  KQP79_05130 [UYU37446.1]
  KQP79_05125 [UYU37445.1]
PL40
  KQP79_13125 [UYU34149.1]
PL42
  KQP79_10295 [UYU38402.1]
CE4
  KQP79_02905 [UYU37020.1]
  KQP79_17065 [UYU34871.1]
CE6+CBM48+CEnc
  KQP79_10085 [UYU38362.1]
CE7
  KQP79_17765 [UYU35004.1]
  KQP79_11065 [UYU38547.1]
  KQP79_11970 [UYU38718.1]
CE8
  KQP79_00350 [UYU36534.1]
  KQP79_00320 [UYU36528.1]
  KQP79_00415 [UYU36547.1]
CE9
  KQP79_24340 (NagA) [UYU36212.1]
  KQP79_09920 (NagA) [UYU38330.1]
  KQP79_24335 (NagA) [UYU36211.1]
CE11
  KQP79_00965 [UYU36648.1]
CE12
  KQP79_00515 [UYU36565.1]
CE12+CE12
  KQP79_00610 [UYU36581.1]
CE12+CE8
  KQP79_00325 [UYU36529.1]
CE15
  KQP79_10995 [UYU38535.1]
CE19
  KQP79_01845 [UYU36816.1]
CE20
  KQP79_06150 [UYU37633.1]
  KQP79_07555 [UYU37892.1]
  KQP79_02195 [UYU36884.1]
  KQP79_05145 [UYU37449.1]
  KQP79_22950 [UYU35955.1]
CE20+GH105
  KQP79_00740 [UYU36605.1]
CEnc
  KQP79_15750 [UYU34634.1]
CBM6
  KQP79_13160 [UYU34155.1]
CBM20+CBM20+GH77
  KQP79_04390 [UYU37304.1]
CBM35
  KQP79_24105 [UYU36166.1]
CBM50
  KQP79_20240 [UYU35455.1]
  KQP79_02755 [UYU36991.1]
CBM50+CBM50+CBM50
  KQP79_21115 [UYU35615.1]
CBM61+GH53
  KQP79_04710 [UYU37365.1]
CBM62
  KQP79_00840 [UYU36624.1]
  KQP79_24435 [UYU36224.1]
  KQP79_11885 [UYU38702.1]
CBM67+GH78
  KQP79_14605 [UYU34423.1]
CBM93+GH33
  KQP79_24140 [UYU36172.1]
CBM98+CBM48+GH13
  KQP79_10395 [UYU38422.1]
CBMnc
  KQP79_25210 [UYU38921.1]